# RNA processing > organelle machinery > RNA modification > C-to-U RNA editing > RNA editing factor (ORRM)

Organism: Setaria italica
Source: MapMan bin assignment (PLAZA 5.0)

Genes assigned to this bin (6):
- Seita.1G307900
- Seita.6G068900
- Seita.2G381300
- Seita.3G357800
- Seita.2G128700
- Seita.5G427300

Identifier: 16.11.3.3.2
Parent bin: RNA processing > organelle machinery > RNA modification > C-to-U RNA editing
